One subsystem of Path2Models BMID000000142399, a genome-scale metabolic model of Azospirillum brasilense Sp245: 14 reactions and 9 genes.
The model assigns no subsystems; reactions are grouped by the KEGG pathway of their KEGG reaction, so a group may be only a fragment of its pathway. Arrows are two-way because the pipeline did not curate directions.

- CoA + 3-oxohexanoyl-CoA ⇌ acetyl-CoA(4-) + butanoyl-CoA in the intracellular. butanoyl-CoA:acetyl-CoA C-butanoyltransferase (EC 2.3.1.155, 2.3.1.16, 2.3.1.9), encoded by AZOBR_p330145 or AZOBR_p440018.
- H(+) + NADH(2-) + 3-oxohexanoyl-CoA ⇌ (S)-3-hydroxyhexanoyl-CoA + NAD(+) in the intracellular. (S)-hydroxyhexanoyl-CoA:NAD+ oxidoreductase (EC 1.1.1.211, 1.1.1.35), encoded by AZOBR_p1130106.
- H2O + trans-hex-2-enoyl-CoA ⇌ (S)-3-hydroxyhexanoyl-CoA in the intracellular. (S)-Hydroxyhexanoyl-CoA hydro-lyase (EC 4.2.1.-, 4.2.1.17, 4.2.1.74), encoded by AZOBR_10280 or AZOBR_110123.
- H(+) + NADH(2-) + 3-oxooctanoyl-CoA ⇌ (S)-3-hydroxyoctanoyl-CoA + NAD(+) in the intracellular. (S)-hydroxyoctanoyl-CoA:NAD+ oxidoreductase (EC 1.1.1.211, 1.1.1.35), encoded by AZOBR_p1130106.
- H2O + trans-oct-2-enoyl-CoA ⇌ (S)-3-hydroxyoctanoyl-CoA in the intracellular. (S)-Hydroxyoctanoyl-CoA hydro-lyase (EC 4.2.1.17, 4.2.1.74), encoded by AZOBR_10280 or AZOBR_110123.
- H(+) + NADH(2-) + 3-oxodecanoyl-CoA ⇌ (S)-3-hydroxydecanoyl-CoA + NAD(+) in the intracellular. (S)-hydroxydecanoyl-CoA:NAD+ oxidoreductase (EC 1.1.1.211, 1.1.1.35), encoded by AZOBR_p1130106.
- H2O + trans-dec-2-enoyl-CoA ⇌ (S)-3-hydroxydecanoyl-CoA in the intracellular. (S)-Hydroxydecanoyl-CoA hydro-lyase (EC 4.2.1.17, 4.2.1.74), encoded by AZOBR_10280 or AZOBR_110123.
- H(+) + NADH(2-) + 3-oxolauroyl-CoA ⇌ (S)-3-hydroxylauroyl-CoA + NAD(+) in the intracellular. (S)-3-hydroxydodecanoyl-CoA:NAD+ oxidoreductase (EC 1.1.1.211, 1.1.1.35), encoded by AZOBR_p1130106.
- H2O + trans-dodec-2-enoyl-CoA(4-) ⇌ (S)-3-hydroxylauroyl-CoA in the intracellular. (S)-3-Hydroxydodecanoyl-CoA hydro-lyase (EC 4.2.1.17, 4.2.1.74), encoded by AZOBR_10280 or AZOBR_110123.
- H(+) + NADH(2-) + 3-oxotetradecanoyl-CoA ⇌ (S)-3-hydroxytetradecanoyl-CoA + NAD(+) in the intracellular. (S)-3-Hydroxytetradecanoyl-CoA:NAD+ oxidoreductase (EC 1.1.1.211, 1.1.1.35), encoded by AZOBR_p1130106.
- H2O + trans-tetradec-2-enoyl-CoA ⇌ (S)-3-hydroxytetradecanoyl-CoA in the intracellular. (S)-3-Hydroxytetradecanoyl-CoA hydro-lyase (EC 4.2.1.17, 4.2.1.74), encoded by AZOBR_10280 or AZOBR_110123.
- H(+) + NADH(2-) + 3-oxopalmitoyl-CoA(4-) ⇌ NAD(+) + (S)-3-hydroxypalmitoyl-CoA in the intracellular. (S)-3-Hydroxyhexadecanoyl-CoA:NAD+ oxidoreductase (EC 1.1.1.211, 1.1.1.35), encoded by AZOBR_p1130106.
- H2O + (E)-hexadec-2-enoyl-CoA ⇌ (S)-3-hydroxypalmitoyl-CoA in the intracellular. (S)-3-Hydroxyhexadecanoyl-CoA hydro-lyase (EC 4.2.1.17, 4.2.1.74), encoded by AZOBR_10280 or AZOBR_110123.
- H2O + palmitoyl-CoA ⇌ H(+) + palmitate + CoA in the intracellular. Palmitoyl-CoA hydrolase (EC 3.1.2.2, 3.1.2.22), encoded by AZOBR_p1180033 or AZOBR_10498 or AZOBR_p210021 or AZOBR_p440145.

Subsystem: Fatty acid elongation